LPS core biosynthesis in Xylella fastidiosa M23

Class: Bacterial outer membrane biogenesis. Proteins placed by automatic annotation (unreviewed entries).

Member: lipid IVA 3-deoxy-D-manno-octulosonic acid transferase (EC 2.4.99.12). Genes: XfasM23_0071 (B2I6A4)
  lipid IVA (E. coli) + CMP-3-deoxy-beta-D-manno-octulosonate = alpha-Kdo-(2->6)-lipid IVA (E. coli) + CMP + H(+) [RHEA:28066]
